L-leucine biosynthesis in Planktothrix agardhii NIVA-CYA 126/8

Class: Amino-acid biosynthesis. Proteins placed by automatic annotation (unreviewed entries).

Sub-pathway: L-leucine from 3-methyl-2-oxobutanoate
Step 1 of 4: 2-isopropylmalate synthase (EC 2.3.3.13). Genes: leuA (A19Y_1563, A0A073CE53)
  3-methyl-2-oxobutanoate + acetyl-CoA + H2O = (2S)-2-isopropylmalate + CoA + H(+) [RHEA:21524]
Step 2 of 4: 3-isopropylmalate dehydratase (EC 4.2.1.33). Genes: leuC (A19Y_2414, A0A073CGV9), leuD (A19Y_2415, A0A073CHI6)
  (2R,3S)-3-isopropylmalate = (2S)-2-isopropylmalate [RHEA:32287]
Step 3 of 4: 3-isopropylmalate dehydrogenase (EC 1.1.1.85). Genes: leuB (A19Y_3863, A0A073CLJ4), leuB (A19Y_4502, A0A073CLW8)
  (2R,3S)-3-isopropylmalate + NAD(+) = 4-methyl-2-oxopentanoate + CO2 + NADH [RHEA:32271]
Step 4 of 4: branched-chain-amino-acid transaminase (EC 2.6.1.42). Genes: ilvE (A19Y_3084, A0A073CHZ0)
  L-isoleucine + 2-oxoglutarate = (S)-3-methyl-2-oxopentanoate + L-glutamate [RHEA:24801]
  L-valine + 2-oxoglutarate = 3-methyl-2-oxobutanoate + L-glutamate [RHEA:24813]
  L-leucine + 2-oxoglutarate = 4-methyl-2-oxopentanoate + L-glutamate [RHEA:18321]
